A KEGG organism pathway
Organism: Micromonospora terminaliae (Prokaryotes > Bacteria > Actinomycetota > Micromonospora)
Genes are placed on KEGG's reference pathway by orthology. The organism may not use every step.

Genes:
- secY (GCE86_22090): preprotein translocase subunit SecY [K03076]
- secE (GCE86_22275): preprotein translocase subunit SecE [K03073]
- secG (GCE86_15995): preprotein translocase subunit SecG [K03075]
- secD (GCE86_04920): protein translocase subunit SecD [K03072]
- secF (GCE86_04925): protein translocase subunit SecF [K03074]
- yajC (GCE86_04915): preprotein translocase subunit YajC [K03210]
- yidC (GCE86_20540): membrane protein insertase YidC [K03217]
- yidC (GCE86_25575): membrane protein insertase YidC [K03217]
- secA2 (GCE86_06595): accessory Sec system translocase SecA2 [K03070; EC 7.4.2.8]
- secA (GCE86_30605): preprotein translocase subunit SecA [K03070; EC 7.4.2.8]
- GCE86_01065: signal recognition particle protein [K03106; EC 3.6.5.4]
- ffs (GCE86_24465): signal recognition particle sRNA small type [K01983]
- ftsY (GCE86_01020): signal recognition particle-docking protein FtsY [K03110]
- tatA (GCE86_07080): Sec-independent protein translocase subunit TatA [K03116]
- GCE86_28800: preprotein translocase subunit TatB [K03117]
- tatC (GCE86_07085): twin-arginine translocase subunit TatC [K03118]
- lepB (GCE86_01115): signal peptidase I [K03100; EC 3.4.21.89]
- lepB (GCE86_01120): signal peptidase I [K03100; EC 3.4.21.89]
- GCE86_16635: signal peptidase II [K03101; EC 3.4.23.36]

Name of this pathway: Protein export - Micromonospora terminaliae
KEGG pathway mtem03060
Class: Genetic Information Processing > Folding, sorting and degradation

The protein export is the active transport of proteins from the cytoplasm to the exterior of the cell, or to the periplasmic compartment in Gram-negative bacteria. The sec dependent pathway is the general protein export system that transports newly synthesized proteins into or across the cell membrane. The translocation channel is formed from a conserved trimeric membrane protein complex, called the Sec61/SecY complex. The twin-arginine translocation (Tat) pathway is another protein transport system that transports folded proteins in bacteria, archaea, and chloroplasts. Many Tat systems comprise three functionally different membrane proteins, TatA, TatB, and TatC, but TatA and TatE seem to have overlapping functions, with TatA having by far the more important role.
